IMP biosynthesis via de novo pathway in Mycolicibacterium helvum

Class: Purine metabolism. Proteins placed by automatic annotation (unreviewed entries).

Sub-pathway: IMP from 5-formamido-1-(5-phospho-D-ribosyl)imidazole-4-carboxamide
Step 1 of 1: IMP cyclohydrolase (EC 3.5.4.10); phosphoribosylaminoimidazolecarboxamide formyltransferase (EC 2.1.2.3). Genes: purH (MHEL_32330, A0A7I7T7K6)
  IMP + H2O = 5-formamido-1-(5-phospho-D-ribosyl)imidazole-4-carboxamide [RHEA:18445]
  (6R)-10-formyltetrahydrofolate + 5-amino-1-(5-phospho-beta-D-ribosyl)imidazole-4-carboxamide = 5-formamido-1-(5-phospho-D-ribosyl)imidazole-4-carboxamide + (6S)-5,6,7,8-tetrahydrofolate [RHEA:22192]

Sub-pathway: N(1)-(5-phospho-D-ribosyl)glycinamide from 5-phospho-alpha-D-ribose 1-diphosphate
Step 1 of 2: amidophosphoribosyltransferase (EC 2.4.2.14). Genes: purF (MHEL_29320, A0A7I7T869)
  5-phospho-beta-D-ribosylamine + L-glutamate + diphosphate = 5-phospho-alpha-D-ribose 1-diphosphate + L-glutamine + H2O [RHEA:14905]
Step 2 of 2: phosphoribosylamine--glycine ligase (EC 6.3.4.13). Genes: purD (MHEL_28990, A0A7I7T947)
  5-phospho-beta-D-ribosylamine + glycine + ATP = N(1)-(5-phospho-beta-D-ribosyl)glycinamide + ADP + phosphate + H(+) [RHEA:17453]

Sub-pathway: N(2)-formyl-N(1)-(5-phospho-D-ribosyl)glycinamide from N(1)-(5-phospho-D-ribosyl)glycinamide (10-formyl THF route)
Step 1 of 1: phosphoribosylglycinamide formyltransferase 1 (EC 2.1.2.2). Genes: purN (MHEL_32320, A0A7I7T961)
  N(1)-(5-phospho-beta-D-ribosyl)glycinamide + (6R)-10-formyltetrahydrofolate = N(2)-formyl-N(1)-(5-phospho-beta-D-ribosyl)glycinamide + (6S)-5,6,7,8-tetrahydrofolate + H(+) [RHEA:15053]

Sub-pathway: 5-amino-1-(5-phospho-D-ribosyl)imidazole from N(2)-formyl-N(1)-(5-phospho-D-ribosyl)glycinamide
Step 1 of 2: phosphoribosylformylglycinamidine synthase (EC 6.3.5.3). Genes: purS (MHEL_29200, A0A7I7T5X8), purL (MHEL_29260, A0A7I7T7B3)
  N(2)-formyl-N(1)-(5-phospho-beta-D-ribosyl)glycinamide + L-glutamine + ATP + H2O = 2-formamido-N(1)-(5-O-phospho-beta-D-ribosyl)acetamidine + L-glutamate + ADP + phosphate + H(+) [RHEA:17129]
Step 1 of 2: phosphoribosylformylglycinamidine synthase (EC 6.3.5.3); glutaminase (EC 3.5.1.2). Genes: purQ (MHEL_29210, A0A7I7T6G2)
  N(2)-formyl-N(1)-(5-phospho-beta-D-ribosyl)glycinamide + L-glutamine + ATP + H2O = 2-formamido-N(1)-(5-O-phospho-beta-D-ribosyl)acetamidine + L-glutamate + ADP + phosphate + H(+) [RHEA:17129]
  L-glutamine + H2O = L-glutamate + NH4(+) [RHEA:15889]
Step 2 of 2: phosphoribosylformylglycinamidine cyclo-ligase (EC 6.3.3.1). Genes: purM (MHEL_29360, A0A7I7T7C1)
  2-formamido-N(1)-(5-O-phospho-beta-D-ribosyl)acetamidine + ATP = 5-amino-1-(5-phospho-beta-D-ribosyl)imidazole + ADP + phosphate + H(+) [RHEA:23032]

Sub-pathway: 5-amino-1-(5-phospho-D-ribosyl)imidazole-4-carboxylate from 5-amino-1-(5-phospho-D-ribosyl)imidazole (N5-CAIR route)
Step 1 of 2: 5-(carboxyamino)imidazole ribonucleotide synthase (EC 6.3.4.18). Genes: purK (MHEL_36120, A0A7I7TAA7)
  5-amino-1-(5-phospho-beta-D-ribosyl)imidazole + hydrogencarbonate + ATP = 5-carboxyamino-1-(5-phospho-D-ribosyl)imidazole + ADP + phosphate + 2 H(+) [RHEA:19317]
Step 2 of 2: 5-(carboxyamino)imidazole ribonucleotide mutase (EC 5.4.99.18). Genes: purE (MHEL_36130, A0A7I7T8R4)
  5-carboxyamino-1-(5-phospho-D-ribosyl)imidazole + H(+) = 5-amino-1-(5-phospho-D-ribosyl)imidazole-4-carboxylate [RHEA:13193]

Sub-pathway: 5-amino-1-(5-phospho-D-ribosyl)imidazole-4-carboxamide from 5-amino-1-(5-phospho-D-ribosyl)imidazole-4-carboxylate
Step 1 of 2: phosphoribosylaminoimidazolesuccinocarboxamide synthase (EC 6.3.2.6). Genes: purC (MHEL_29110, A0A7I7T6F6)
  5-amino-1-(5-phospho-D-ribosyl)imidazole-4-carboxylate + L-aspartate + ATP = (2S)-2-[5-amino-1-(5-phospho-beta-D-ribosyl)imidazole-4-carboxamido]succinate + ADP + phosphate + 2 H(+) [RHEA:22628]
Step 2 of 2: adenylosuccinate lyase (EC 4.3.2.2). Genes: purB (MHEL_29060, A0A7I7T792)
  N(6)-(1,2-dicarboxyethyl)-AMP = fumarate + AMP [RHEA:16853]
  (2S)-2-[5-amino-1-(5-phospho-beta-D-ribosyl)imidazole-4-carboxamido]succinate = 5-amino-1-(5-phospho-beta-D-ribosyl)imidazole-4-carboxamide + fumarate [RHEA:23920]

Sub-pathway: formate from 10-formyl-5,6,7,8-tetrahydrofolate
Step 1 of 1: formyltetrahydrofolate deformylase (EC 3.5.1.10). Genes: purU (MHEL_00540, A0A7I7SZT6)
  (6R)-10-formyltetrahydrofolate + H2O = (6S)-5,6,7,8-tetrahydrofolate + formate + H(+) [RHEA:19833]
